MapMan bin: Protein biosynthesis > translation initiation
Species: Utricularia gibba
Database: MapMan bin assignment (PLAZA 5.0)
Identifier: 17.4
Parent bin: Protein biosynthesis
Child terms with annotated genes: Protein biosynthesis > translation initiation > Pre-Initiation Complex (PIC) module (39); Protein biosynthesis > translation initiation > mRNA loading (16); Protein biosynthesis > translation initiation > eIF2A-eIF5B initiator tRNA carrier complex (1)

Protein biosynthesis > translation initiation > Pre-Initiation Complex (PIC) module (39):
- unitig_578.g16351
- unitig_0.g1327
- unitig_0.g1581
- unitig_0.g911
- unitig_37.g12282
- unitig_899.g15129
- unitig_748.g7800
- unitig_749.g13970
- unitig_749.g13493
- unitig_748.g8249
- unitig_37.g12926
- unitig_899.g15197
- unitig_46.g18626
- unitig_8.g4992
- unitig_61.g26068
- unitig_0.g2146
- unitig_62.g23398
- unitig_26.g9966
- unitig_747.g21328
- unitig_0.g2591
- unitig_0.g309
- unitig_899.g15181
- unitig_578.g16298
- unitig_0.g249
- unitig_748.g8420
- unitig_60.g25669
- unitig_578.g16767
- unitig_22.g5701
- unitig_746.g26808
- unitig_26.g9578
- unitig_744.g24399
- unitig_747.g21714
- unitig_578.g16487
- unitig_37.g12927
- unitig_37.g12337
- unitig_747.g21443
- unitig_748.g8566
- unitig_578.g16115
- unitig_8.g3643

Protein biosynthesis > translation initiation > mRNA loading (16):
- unitig_0.g560
- unitig_0.g676
- unitig_19.g30022
- unitig_22.g5193
- unitig_22.g6701
- unitig_26.g10236
- unitig_27.g25108
- unitig_37.g12109
- unitig_46.g18010
- unitig_52.g17179
- unitig_52.g17407
- unitig_578.g16539
- unitig_578.g16708
- unitig_578.g16748
- unitig_8.g3678
- unitig_8.g5030

Protein biosynthesis > translation initiation > eIF2A-eIF5B initiator tRNA carrier complex (1):
unitig_92.g28215
